Heme biosynthesis

Organism: Danio rerio
Source: Reactome R-DRE-189451; GO: heme biosynthetic process (GO:0006783)

Inferred computationally, by protein orthology, from the curated human pathway; names of forms and residue numbers follow that pathway's proteins.

PMID: 10522552, 16839620, 20506125, 26774916

Parent pathway: Porphyrin metabolism

Steps, following the curated links (steps without a link are placed after those that make their inputs):

(1) heme b(in) = heme b(out)
heme [mitochondrial matrix] => ferroheme [cytosol]
Catalyst: FLVCR1-2 [mitochondrial inner membrane], heme transmembrane transporter activity
Where:
  heme = ferroheme b(2-)
  ferroheme = ferroheme b(2-)
PMID: 23187127
Leads to: step 2
Leads on, in another pathway, to: HMOX1 dimer, HMOX2 cleave heme (in Iron uptake and transport)

(2) heme b(in) = heme b(out)
ferroheme [cytosol] => heme [extracellular region]
Catalyst: FLVCR1-1 [plasma membrane], heme transmembrane transporter activity
PMID: 15369674, 24782769, 18815190

(3) ALAS condenses SUCC-CoA and Gly to form dALA
H+ + Gly + SUCC-CoA => CO2 + CoA + dALA
Location: mitochondrial matrix
Catalyst: ALAS1,2, 5-aminolevulinate synthase activity (EC 2.3.1.37)
Inhibited by: heme
Where:
  Gly = glycine zwitterion
  SUCC-CoA = succinyl-CoA(5-)
  CoA = coenzyme A(4-)
  dALA = 5-ammoniolevulinate
  ALAS1,2 = any of ALAS1 homodimer (pyridoxal phosphate cofactor), ALAS2 homodimer (pyridoxal phosphate cofactor)
  ALAS1 homodimer (pyridoxal phosphate cofactor) = complex of 2 PXLP-ALAS1
  PXLP-ALAS1: with N6-pyridoxal phosphate-L-lysine
  ALAS2 homodimer (pyridoxal phosphate cofactor) = complex of 2 PXLP-K391-ALAS2 (alas2)
  PXLP-K391-ALAS2 (alas2): with N6-pyridoxal phosphate-L-lysine at 391
PMID: 16121195, 1939222

(4) ALAD condenses 2 dALAs to form PBG
2 dALA => PBG + H+ + 2 H2O
Location: cytosol
Catalyst: 8x(ALAD:Zn2+), porphobilinogen synthase activity (EC 4.2.1.24)
Inhibited by: 8xALAD:Pb2+:Zn2+
Where:
  PBG = porphobilinogen(1-)
  8x(ALAD:Zn2+) = complex of 8 Zn2+, 8 ALAD
  8xALAD:Pb2+:Zn2+ = complex of 4 Zn2+, 8 ALAD, 4 Pb2+
  Pb2+ = lead(0)
PMID: 7354072, 15381398, 11032836, 11032841, 10706561
Leads to: step 5

(5) 4 PBGs bind to form HMB
4 PBG + H2O => HMBL + 4 NH4+
Location: cytosol
Catalyst: HMBS:DIPY, hydroxymethylbilane synthase activity (active unit: hmbsa) (EC 2.5.1.61)
Where:
  HMBL = preuroporphyrinogen(8-)
  HMBS:DIPY = complex of hmbsa, DIPY
  DIPY = dipyrromethane
PMID: 12773194, 7354069
Leads to: step 6

(6) UROS transforms HMB to URO3
HMBL => URO3 + H2O
Location: cytosol
Catalyst: UROS, uroporphyrinogen-III synthase activity (EC 4.2.1.75)
Where:
  URO3 = uroporphyrinogen III(8-)
PMID: 3805019, 7592565
Leads to: step 7

(7) UROD decarboxylates URO3 to COPRO3
URO3 + 4 H+ => COPRO3 + 4 CO2
Location: cytosol
Catalyst: 2xUROD, carbon-carbon lyase activity (EC 4.1)
Where:
  COPRO3 = coproporphyrinogen III(4-)
  2xUROD = complex of 2 UROD
PMID: 9564029, 6822570, 8644733

(8) CPO transforms COPRO3 to PPGEN9
COPRO3 + H+ + O2 => 2 CO2 + H2O + PPGEN9
Location: mitochondrial intermembrane space
Catalyst: 2xCPO, coproporphyrinogen oxidase activity (EC 1.3.3.3)
Where:
  PPGEN9 = protoporphyrinogen(2-)
  2xCPO = complex of 2 CPOX(111-454)
PMID: 666752, 8159699, 16176984, 16258391
Leads to: step 9

(9) PPO oxidises PPGEN9 to PRIN9
3 O2 + PPGEN9 => 3 H2O2 + PRIN9
Location: mitochondrial intermembrane space
Catalyst: 2xPPOX:FAD, protoporphyrinogen oxidase activity, oxygen as acceptor (EC 1.3.3.4)
Where:
  PRIN9 = protoporphyrin(2-)
  2xPPOX:FAD = complex of FAD, 2 PPOX
PMID: 23467411, 8771201

(10) FECH binds Fe2+ to PRIN9 to form heme
Fe2+ [mitochondrial matrix] + PRIN9 [mitochondrial matrix] => 2 H+ [mitochondrial matrix] + heme b [mitochondrial inner membrane]
Catalyst: 2x(FECH:2Fe-2S cluster) [mitochondrial inner membrane], protoporphyrin ferrochelatase activity (EC 4.98.1.1)
Inhibited by: Pb2+ [mitochondrial matrix]
Where:
  2x(FECH:2Fe-2S cluster) = complex of 2 FECH, 2 2Fe-2S
PMID: 11175906, 3327432
Leads to: step 11

(11) COX10 transforms heme to heme O
heme b [mitochondrial inner membrane] + H2O [mitochondrial matrix] + FPP [mitochondrial matrix] => heme O [mitochondrial inner membrane] + PPi [mitochondrial matrix]
Catalyst: COX10(?-443) [mitochondrial inner membrane], protoheme IX farnesyltransferase activity (EC 2.5.1.141)
Where:
  FPP = 2-trans,6-trans-farnesyl diphosphate(3-)
  heme O = ferroheme o(2-)
PMID: 34428995, 8078902, 9177788
Leads to: step 12

(12) COX15 transforms heme O to heme A
heme O [mitochondrial inner membrane] + H2O [mitochondrial matrix] + 2 hydrogen acceptor [mitochondrial matrix] => heme A [mitochondrial inner membrane] + 2 hydrogen donor [mitochondrial matrix]
Catalyst: COX15 [mitochondrial inner membrane], heme A synthase activity (EC 1.17.99.9)
Where:
  heme A = ferroheme a(2-)
PMID: 15235026, 9878253, 34428995, 15863660, 12474143

(13) UROD decarboxylates URO1 to COPRO1
URO1 + 4 H+ => COPRO1 + 4 CO2
Location: cytosol
Catalyst: 2xUROD, carbon-carbon lyase activity (EC 4.1)
Where:
  URO1 = uroporphyrinogen I(8-)
  COPRO1 = coproporphyrinogen I(4-)
PMID: 9564029, 6822570, 8644733

Members (12): alad, alas1, alas2, cox10, cox15, cpox, fech, flvcr1, hmbsa, ppox, urod, uros